# RNA processing > RNA surveillance > mRNA deadenylation-dependent decay > mRNA deadenylation > CCR4-NOT complex > component NOT2

Organism: Cucumis sativus L.
Source: MapMan bin assignment (PLAZA 5.0)

Genes assigned to this bin (2):
- CsaV3_2G016650
- CsaV3_6G022060

Identifier: 16.4.2.1.2.4
Parent bin: RNA processing > RNA surveillance > mRNA deadenylation-dependent decay > mRNA deadenylation > CCR4-NOT complex
